# Protein modification > tyrosine sulfation

Organism: Oropetium thomaeum
Source: MapMan bin assignment (PLAZA 5.0)

Protein modification > tyrosine sulfation > tyrosyl protein sulfotransferase (1):
Ot_Chr10_g24002

Identifier: 18.6
Parent bin: Protein modification
Child terms with annotated genes: Protein modification > tyrosine sulfation > tyrosyl protein sulfotransferase (1)
